Gluconeogenesis in Sphingomonas rhizophila

Class: Carbohydrate biosynthesis. Proteins placed by automatic annotation (unreviewed entries).

Member: glucose-6-phosphate isomerase (EC 5.3.1.9). Genes: pgi (H9L12_06815, A0A7G9S8D2)
  alpha-D-glucose 6-phosphate = beta-D-fructose 6-phosphate [RHEA:11816]
Member: triose-phosphate isomerase (EC 5.3.1.1). Genes: tpiA (H9L12_05715, A0A7G9SDS2)
  D-glyceraldehyde 3-phosphate = dihydroxyacetone phosphate [RHEA:18585]
Member: phosphoenolpyruvate carboxykinase (ATP) (EC 4.1.1.49). Genes: pckA (H9L12_05580, A0A7G9SDQ4)
  oxaloacetate + ATP = phosphoenolpyruvate + ADP + CO2 [RHEA:18617]
